Organism: Vibrio tapetis subsp. tapetis. Proteins placed by automatic annotation (unreviewed entries).

Other members. Genes: efp (VTAP4600_A2833, A0A2N8ZFV6)

Pathway: polypeptide chain elongation (protein biosynthesis) in Vibrio tapetis subsp. tapetis.
